A KEGG organism pathway
Organism: Burkholderia humptydooensis FDAARGOS_899 (Prokaryotes > Bacteria > Betaproteobacteria > Burkholderia)
Genes are placed on KEGG's reference pathway by orthology. The organism may not use every step.

Reactions
1D-myo-Inositol 3-phosphate => myo-Inositol. 1D-myo-Inositol 3-phosphate + H2O <=> myo-Inositol + Orthophosphate (R01187, EC 3.1.3.25). Catalysed by myo-inositol-1(or 4)-monophosphatase: I6G56_13430.
1-Phosphatidyl-D-myo-inositol => Inositol 1-phosphate. 1-Phosphatidyl-D-myo-inositol + H2O <=> Inositol 1-phosphate + 1,2-Diacyl-sn-glycerol (R03332, EC 3.1.4.3). Catalysed by phospholipase C: I6G56_03140, I6G56_07775, I6G56_09790, I6G56_14225, I6G56_21430, I6G56_24170, I6G56_29705.
Inositol 1-phosphate => myo-Inositol. Inositol 1-phosphate + H2O <=> myo-Inositol + Orthophosphate (R01185, EC 3.1.3.25). Catalysed by myo-inositol-1(or 4)-monophosphatase: I6G56_13430.
myo-Inositol <=> 2,4,6/3,5-Pentahydroxycyclohexanone. myo-Inositol + NAD+ <=> 2,4,6/3,5-Pentahydroxycyclohexanone + NADH + H+ (R01183, EC 1.1.1.18). Catalysed by myo-inositol 2-dehydrogenase / D-chiro-inositol 1-dehydrogenase: iolG (I6G56_09225), I6G56_09230.
2,4,6/3,5-Pentahydroxycyclohexanone <=> 3D-3,5/4-Trihydroxycyclohexane-1,2-dione. 2,4,6/3,5-Pentahydroxycyclohexanone <=> 3D-3,5/4-Trihydroxycyclohexane-1,2-dione + H2O (R02782, EC 4.2.1.44). Catalysed by inosose dehydratase: iolE (I6G56_09190).
3D-3,5/4-Trihydroxycyclohexane-1,2-dione => 5-Deoxy-D-glucuronate. 3D-3,5/4-Trihydroxycyclohexane-1,2-dione + H2O <=> 5-Deoxy-D-glucuronate (R08603, EC 3.7.1.22). Catalysed by 3D-(3,5/4)-trihydroxycyclohexane-1,2-dione acylhydrolase (decyclizing): iolD (I6G56_09195).
5-Deoxy-D-glucuronate <=> 2-Deoxy-5-keto-D-gluconic acid (R08503, EC 5.3.1.30). Catalysed by 5-deoxy-glucuronate isomerase: iolB (I6G56_09185).
2-Deoxy-5-keto-D-gluconic acid => 2-Deoxy-5-keto-D-gluconic acid 6-phosphate. 2-Deoxy-5-keto-D-gluconic acid + ATP <=> 2-Deoxy-5-keto-D-gluconic acid 6-phosphate + ADP (R05661, EC 2.7.1.92). Catalysed by 5-dehydro-2-deoxygluconokinase: iolC (I6G56_09200).
3-Oxopropanoate => Acetyl-CoA. 3-Oxopropanoate + CoA + NAD+ <=> Acetyl-CoA + CO2 + NADH + H+ (R00705, EC 1.2.1.18, 1.2.1.27). Catalysed by malonate-semialdehyde dehydrogenase (acetylating) / methylmalonate-semialdehyde dehydrogenase: I6G56_01430, I6G56_24290, I6G56_25010.
3-Oxopropanoate => Acetyl-CoA. 3-Oxopropanoate + CoA + NADP+ <=> Acetyl-CoA + CO2 + NADPH + H+ (R00706, EC 1.2.1.18). Catalysed by malonate-semialdehyde dehydrogenase (acetylating) / methylmalonate-semialdehyde dehydrogenase: I6G56_01430, I6G56_24290, I6G56_25010.
Glycerone phosphate => D-Glyceraldehyde 3-phosphate. D-Glyceraldehyde 3-phosphate <=> Glycerone phosphate (R01015, EC 5.3.1.1). Catalysed by triosephosphate isomerase (TIM): I6G56_07105.
myo-Inositol 4-phosphate => myo-Inositol. myo-Inositol 4-phosphate + H2O <=> myo-Inositol + Orthophosphate (R01186, EC 3.1.3.25). Catalysed by myo-inositol-1(or 4)-monophosphatase: I6G56_13430.
D-Glucose 6-phosphate <=> 1D-myo-Inositol 3-phosphate (R07324, EC 5.5.1.4). Catalysed by myo-inositol-1-phosphate synthase: I6G56_28355.
1D-chiro-Inositol <=> 1-Keto-D-chiro-inositol. 1D-chiro-Inositol + NAD+ <=> 1-Keto-D-chiro-inositol + NADH + H+ (R09951, EC 1.1.1.369). Catalysed by myo-inositol 2-dehydrogenase / D-chiro-inositol 1-dehydrogenase: iolG, I6G56_09230.

The pathway described above: Inositol phosphate metabolism - Burkholderia humptydooensis FDAARGOS_899
KEGG pathway bhg00562
Class: Metabolism > Carbohydrate metabolism
